Organism: Helianthus annuus
Source: MapMan bin assignment (PLAZA 5.0)

Genes assigned to this bin (1):
- HanXRQChr06g0174201

MapMan bin: Vesicle trafficking > endocytic trafficking > ESCRT-mediated sorting > ESCRT-II complex > component VPS36
Identifier: 22.4.1.2.3
Parent bin: Vesicle trafficking > endocytic trafficking > ESCRT-mediated sorting > ESCRT-II complex
